RRM2: predicted functional interactions
Reactome functional interaction network. Organism: Homo sapiens.

- RRM2 has a predicted functional interaction (classifier score) with CDK1 (0.91), NEK2 (0.92), RRM2B (0.93), STIL (0.97).